Purine and Pyrimidine Biosynthesis in Rhizobium larrymoorei ATCC 51759
Subsystem of EMBL GEMs Rhizobium larrymoorei ATCC 51759, a genome-scale metabolic model of Rhizobium larrymoorei ATCC 51759. It holds 24 reactions and 25 genes.
The model file names no subsystems; reactions are grouped by the subsystem or pathway that their identifiers have in BiGG, VMH, KEGG or MetaCyc, so a group may be only a fragment of its pathway.

1. Adenylosuccinate synthase (ADSS), EC 6.3.4.4
   L-Aspartate + GTP + IMP → N6-(1,2-Dicarboxyethyl)-AMP + GDP + 2 H+ + Phosphate  (cytosol)
   Genes: WP_027675789.1

2. Adenylsuccinate lyase (ADSL1r), EC 4.3.2.2
   N6-(1,2-Dicarboxyethyl)-AMP ⇌ AMP + Fumarate  (cytosol)
   Genes: WP_027673416.1

3. Adenylosuccinate lyase (ADSL2r), EC 4.3.2.2
   (S)-2-[5-Amino-1-(5-phospho-D-ribosyl)imidazole-4-carboxamido]succinate ⇌ 5-Amino-1-(5-Phospho-D-ribosyl)imidazole-4-carboxamide + Fumarate  (cytosol)
   Genes: WP_027673416.1

4. Phosphoribosylaminoimidazolecarboxamide formyltransferase (AICART), EC 2.1.2.3
   10-Formyltetrahydrofolate + 5-Amino-1-(5-Phospho-D-ribosyl)imidazole-4-carboxamide ⇌ 5-Formamido-1-(5-phospho-D-ribosyl)imidazole-4-carboxamide + 5,6,7,8-Tetrahydrofolate  (cytosol)
   Genes: WP_027673500.1

5. IMP cyclohydrolase (IMPC), EC 3.5.4.10
   H2O + IMP ⇌ 5-Formamido-1-(5-phospho-D-ribosyl)imidazole-4-carboxamide  (cytosol)
   Genes: WP_027673500.1

6. Phosphoribosylglycinamide formyltransferase (GARFT), EC 2.1.2.2
   10-Formyltetrahydrofolate + N1-(5-Phospho-D-ribosyl)glycinamide ⇌ N2-Formyl-N1-(5-phospho-D-ribosyl)glycinamide + H+ + 5,6,7,8-Tetrahydrofolate  (cytosol)
   Genes: WP_027676159.1

7. Phosphoribosylformylglycinamidine synthase (PRFGS), EC 6.3.5.3
   ATP + N2-Formyl-N1-(5-phospho-D-ribosyl)glycinamide + L-Glutamine + H2O → ADP + 2-(Formamido)-N1-(5-phospho-D-ribosyl)acetamidine + L-Glutamate + H+ + Phosphate  (cytosol)
   Genes: WP_027673370.1 or WP_027673421.1

8. Phosphoribosylaminoimidazole synthase (PRAIS), EC 6.3.3.1
   ATP + 2-(Formamido)-N1-(5-phospho-D-ribosyl)acetamidine → ADP + 5-amino-1-(5-phospho-D-ribosyl)imidazole + 2 H+ + Phosphate  (cytosol)
   Genes: WP_027676160.1

9. Phosphoribosylaminoimidazole carboxylase (AIRC2), EC 6.3.4.18
   5-amino-1-(5-phospho-D-ribosyl)imidazole + ATP + Bicarbonate → 5-phosphoribosyl-5-carboxyaminoimidazole + ADP + H+ + Phosphate  (cytosol)

10. Phosphoribosylaminoimidazole carboxylase (mutase rxn) (AIRC3), EC 5.4.99.18
   5-amino-1-(5-phospho-D-ribosyl)imidazole-4-carboxylate ⇌ 5-phosphoribosyl-5-carboxyaminoimidazole  (cytosol)
   Genes: WP_027675589.1

11. Aspartate carbamoyltransferase (ASPCT), EC 2.1.3.2
   L-Aspartate + Carbamoyl phosphate → N-Carbamoyl-L-aspartate + H+ + Phosphate  (cytosol)
   Genes: WP_027673010.1

12. Dihydroorotase (DHORTS), EC 3.5.2.3
   (S)-Dihydroorotate + H2O ⇌ N-Carbamoyl-L-aspartate + H+  (cytosol)
   Genes: WP_027673009.1 or WP_027675974.1 or WP_027677074.1

13. CTP synthase (glutamine) (CTPS2), EC 6.3.4.2
   ATP + L-Glutamine + H2O + UTP → ADP + CTP + L-Glutamate + 2 H+ + Phosphate  (cytosol)
   Genes: WP_084631354.1

14. Dihydoorotic acid dehydrogenase (quinone8) (DHORD2)
   (S)-Dihydroorotate + Ubiquinone-8 → Orotate + Ubiquinol-8  (cytosol)

15. Orotate phosphoribosyltransferase (ORPT), EC 2.4.2.10
   Orotidine 5'-phosphate + Diphosphate ⇌ Orotate + 5-Phospho-alpha-D-ribose 1-diphosphate  (cytosol)
   Genes: WP_027675975.1

16. Glutamine phosphoribosyldiphosphate amidotransferase (GLUPRT), EC 2.4.2.14
   L-Glutamine + H2O + 5-Phospho-alpha-D-ribose 1-diphosphate → L-Glutamate + Diphosphate + 5-Phospho-beta-D-ribosylamine  (cytosol)
   Genes: WP_027675887.1

17. Phosphoribosylglycinamide synthase (PRAGSr), EC 6.3.4.13
   ATP + Glycine + 5-Phospho-beta-D-ribosylamine ⇌ ADP + N1-(5-Phospho-D-ribosyl)glycinamide + H+ + Phosphate  (cytosol)
   Genes: WP_027673948.1 or WP_027676160.1

18. GAR transformylase-T (GART), EC 2.1.2.-
   ATP + Formate + N1-(5-Phospho-D-ribosyl)glycinamide → ADP + N2-Formyl-N1-(5-phospho-D-ribosyl)glycinamide + H+ + Phosphate  (cytosol)

19. IMP dehydrogenase (IMPD), EC 1.1.1.205
   H2O + IMP + NAD+ → H+ + NADH + Xanthosine 5'-phosphate  (cytosol)
   Genes: WP_027673161.1 or WP_027673272.1 or WP_027673857.1

20. GMP synthase (GMPS), EC 6.3.5.2
   ATP + Ammonium + Xanthosine 5'-phosphate → AMP + GMP + 2 H+ + Diphosphate  (cytosol)
   Genes: WP_027673661.1 or WP_027674004.1

21. Guanylate kinase  GMPdATP (GK2), EC 2.7.4.8
   DATP + GMP ⇌ DADP + GDP  (cytosol)
   Genes: WP_027675862.1

22. GMP synthase (GMPS2), EC 6.3.5.2
   ATP + L-Glutamine + H2O + Xanthosine 5'-phosphate → AMP + L-Glutamate + GMP + 2 H+ + Diphosphate  (cytosol)
   Genes: WP_027673661.1 or WP_027674004.1

23. Orotidine-5'-phosphate decarboxylase (OMPDC), EC 4.1.1.23
   H+ + Orotidine 5'-phosphate → CO2 + UMP  (cytosol)
   Genes: WP_027674019.1

24. Phosphoribosylaminoimidazolesuccinocarboxamide synthase (PRASCSi), EC 6.3.2.6
   5-amino-1-(5-phospho-D-ribosyl)imidazole-4-carboxylate + L-Aspartate + ATP → (S)-2-[5-Amino-1-(5-phospho-D-ribosyl)imidazole-4-carboxamido]succinate + ADP + H+ + Phosphate  (cytosol)
   Genes: WP_027673419.1 or WP_027676753.1